SDF2L1: predicted functional interactions
Reactome functional interaction network. Organism: Homo sapiens.

SDF2L1 has a predicted functional interaction (classifier score) with CALR3 (0.89), DERL3 (0.89), DNAJC3 (0.91), EDEM2 (0.89), EDEM3 (0.89), ERN2 (0.89), FBXO6 (0.89), FOXRED2 (0.94), HSPA5 (0.94), PDIA4 (0.96), SDF2 (0.93).